Lipopolysaccharide biosynthesis in Candidatus Kinetoplastidibacterium crithidiae TCC036E
Subsystem of KBase model GCF_000340825.1, a genome-scale metabolic model of Candidatus Kinetoplastidibacterium crithidiae TCC036E. It holds 18 reactions and 6 genes.
The model file names no subsystems; reactions are grouped by the subsystem or pathway that their identifiers have in BiGG, VMH, KEGG or MetaCyc, so a group may be only a fragment of its pathway.

1. (R)-3-Hydroxytetradecanoly-[acyl-carrier-protein]:UDP-N-acetyl-glucosamine 3-O-(3-hydroxytetradecanoyl)transferase, EC 2.3.1.129
   UDP-N-acetylglucosamine + H+ + HMA → UDP-3-O-(beta-hydroxymyristoyl)-N-acetylglucosamine + ACP  (cytosol)
   Genes: CDEE_RS01740

2. UDP-3-O-[(3R)-3-hydroxymyristoyl]-N-acetylglucosamine amidohydrolase, EC 3.5.1.108
   H2O + UDP-3-O-(beta-hydroxymyristoyl)-N-acetylglucosamine ⇌ Acetate + UDP-3-O-(beta-hydroxymyristoyl)-D-glucosamine  (cytosol)
   Genes: CDEE_RS02940

3. (3R)-3-hydroxymyristoyl-[acyl-carrier protein]:UDP-3-O-[(3R)-3-hydroxymyristoyl]-alpha-D-glucosamine N-acetyltransferase, EC 2.3.1.191
   UDP-3-O-(beta-hydroxymyristoyl)-D-glucosamine + HMA → UDP-2,3-bis(3-hydroxytetradecanoyl)glucosamine + ACP  (cytosol)
   Genes: CDEE_RS01730

4. UDP-2,3-bis(3-hydroxytetradecanoyl)glucosamine:2,3-bis-(3-hydroxytetradecanoyl)-alpha-D-glucosaminyl-1-phosphate 2,3-bis(3-hydroxytetradecanoyl)-glucosaminyltransferase, EC 2.4.1.182
   UDP-2,3-bis(3-hydroxytetradecanoyl)glucosamine + Lipid X ⇌ UDP + Lipid A disaccharide  (cytosol)
   Genes: CDEE_RS01745

5. ATP:2,3,2',3'-tetrakis(3-hydroxytetradecanoyl)-D-glucosaminyl-beta-D-1,6-glucosaminyl-alpha-phosphate 4-O'-phosphotransferase, EC 2.7.1.130
   ATP + Lipid A disaccharide ⇌ ADP + H+ + Lipid IV(A)  (cytosol)
   Genes: CDEE_RS01520

6. CMP-3-deoxy-D-manno-oct-2-ulosonate:lipid IVA 3-deoxy-D-manno-oct-2-ulosonate transferase, EC 2.4.99.12
   CMP-KDO + Lipid IV(A) → CMP + H+ + KDO-lipid IV(A)  (cytosol)

7. CMP-3-deoxy-D-manno-oct-2-ulosonate:(KDO)-lipid IVA 3-deoxy-D-manno-oct-2-ulosonate transferase, EC 2.4.99.13
   CMP-KDO + KDO-lipid IV(A) → CMP + H+ + kdo2-lipid iva  (cytosol)

8. Endotoxin Synthesis (lauroyl transferase), EC 2.3.1.-, 2.3.1.241
   kdo2-lipid iva + Dodecanoyl-ACP → Lauroyl-KDO2-lipid IV(A) + ACP  (cytosol)

9. Endotoxin Synthesis (myristoyl transferase), EC 2.3.1.-
   Lauroyl-KDO2-lipid IV(A) + Myristoyl-ACP → kdo2-lipid a + ACP  (cytosol)

10. UDP-2,3-bis[(3R)-3-hydroxymyristoyl]-alpha-D-glucosamine 2,3-bis[(3R)-3-hydroxymyristoyl]-beta-D-glucosaminyl 1-phosphate phosphohydrolase, EC 3.6.1.54
   H2O + UDP-2,3-bis(3-hydroxytetradecanoyl)glucosamine → 2 H+ + UMP + Lipid X  (cytosol)
   Genes: CDEE_RS00835

11. phosphoenolpyruvate:D-arabinose-5-phosphate C-(1-carboxyvinyl)transferase (phosphate-hydrolysing, 2-carboxy-2-oxoethyl-forming), EC 2.5.1.55, 4.1.2.16
   H2O + Phosphoenolpyruvate + D-Arabinose5-phosphate → Phosphate + 3-Deoxy-D-manno-octulosonate8-phosphate  (cytosol)

12. 3-Deoxy-D-manno-octulosonate-8-phosphate 8-phosphohydrolase, EC 3.1.3.45
   H2O + 3-Deoxy-D-manno-octulosonate8-phosphate → Phosphate + KDO  (cytosol)

13. CTP:3-deoxy-D-manno-octulosonate cytidylyltransferase, EC 2.7.7.38
   CTP + KDO → PPi + H+ + CMP-KDO  (cytosol)

14. D-glycero-beta-D-manno-heptose-7-phosphate aldose-ketose-isomerase, EC 5.3.1.28
   Sedoheptulose7-phosphate → D-Glycero-D-manno-heptose7-phosphate  (cytosol)

15. ATP:D-glycero-beta-D-manno-heptose 7-phosphate 1-phosphotransferase, EC 2.7.1.167
   ATP + D-Glycero-D-manno-heptose7-phosphate → ADP + H+ + D-Glycero-D-manno-heptose1-7-bisphosphate  (cytosol)

16. D-glycero-beta-D-manno-heptose 1,7-bisphosphate 7-phosphohydrolase, EC 3.1.3.82
   H2O + D-Glycero-D-manno-heptose1-7-bisphosphate → Phosphate + D-Glycero-D-manno-heptose1-phosphate  (cytosol)

17. ATP:D-glycero-beta-D-manno-heptose 1-phosphate adenylyltransferase, EC 2.7.7.70
   ATP + D-Glycero-D-manno-heptose1-phosphate → PPi + ADP-D-glycero-D-manno-heptose  (cytosol)

18. ADP-D-glycero-D-manno-heptose 6-epimerase, EC 5.1.3.20
   ADP-D-glycero-D-manno-heptose → ADP-L-glycero-D-manno-heptose  (cytosol)

Genes: CDEE_RS01520, CDEE_RS01745, CDEE_RS01730, CDEE_RS02940, CDEE_RS01740, CDEE_RS00835